A KEGG organism pathway
Organism: Proteus hauseri (Prokaryotes > Bacteria > Enterobacteria > Proteus)
Genes are placed on KEGG's reference pathway by orthology. The organism may not use every step.

[Reactions]
D-Ornithine <=> 5-Amino-2-oxopentanoic acid. D-Ornithine + 2-Oxo acid <=> 5-Amino-2-oxopentanoic acid + D-Amino acid (R02459, EC 2.6.1.21). Catalysed by D-alanine transaminase: PH4a_00275.
D-Arginine <=> 5-Guanidino-2-oxopentanoate. D-Arginine + 2-Oxo acid <=> 5-Guanidino-2-oxopentanoate + D-Amino acid (R02924, EC 2.6.1.21). Catalysed by D-alanine transaminase: PH4a_00275.
L-Arginine <=> D-Arginine (R00567, EC 5.1.1.10). Catalysed by amino-acid racemase: PH4a_00590.
L-Alanine <=> D-Alanine (R00401, EC 5.1.1.1). Catalysed by alanine racemase: alr (PH4a_05260), alr (PH4a_16880).
D-Alanine <=> Pyruvate. D-Alanine + 2-Oxoglutarate <=> Pyruvate + D-Glutamate (R01148, EC 2.6.1.21). Catalysed by D-alanine transaminase: PH4a_00275.
D-Alanine => D-Alanyl-D-alanine. ATP + 2 D-Alanine <=> ADP + Orthophosphate + D-Alanyl-D-alanine (R01150, EC 6.3.2.4). Catalysed by D-alanine-D-alanine ligase: PH4a_15390.
D-Alanine <=> Pyruvate. D-Amino acid + Pyruvate <=> 2-Oxo acid + D-Alanine (R01344, EC 2.6.1.21). Catalysed by D-alanine transaminase: PH4a_00275.
L-Aspartate <=> D-Aspartate (R00491, EC 5.1.1.13). Catalysed by aspartate racemase: PH4a_05220.
L-Glutamine <=> D-Glutamine (R00579, EC 5.1.1.10). Catalysed by amino-acid racemase: PH4a_00590.
D-Glutamine => D-Glutamate. D-Glutamine + H2O <=> D-Glutamate + Ammonia (R01579, EC 3.5.1.2). Catalysed by glutaminase: PH4a_11355.
D-Glutamate => UDP-N-acetylmuramoyl-L-alanyl-D-glutamate. ATP + UDP-N-acetylmuramoyl-L-alanine + D-Glutamate <=> ADP + Orthophosphate + UDP-N-acetylmuramoyl-L-alanyl-D-glutamate (R02783, EC 6.3.2.9). Catalysed by UDP-N-acetylmuramoylalanine--D-glutamate ligase: PH4a_02335.
L-Glutamate <=> D-Glutamate (R00260, EC 5.1.1.3). Catalysed by glutamate racemase: PH4a_07630.
L-Serine <=> D-Serine (R00589, EC 5.1.1.10). Catalysed by amino-acid racemase: PH4a_00590.
D-Serine <=> Pyruvate. D-Serine <=> Pyruvate + Ammonia (R00221, EC 4.3.1.18). Catalysed by D-serine dehydratase: dsdA (PH4a_10935).
L-Ornithine <=> D-Ornithine (R00672, EC 5.1.1.10). Catalysed by amino-acid racemase: PH4a_00590.
D-Phenylalanine => Phenylpyruvate. D-Phenylalanine + H2O + Quinone <=> Phenylpyruvate + Ammonia + Hydroquinone (R01374, EC 1.4.5.1). Catalysed by D-amino-acid dehydrogenase: PH4a_16885.
D-Phenylalanine <=> Phenylpyruvate. D-Phenylalanine + 2-Oxoglutarate <=> Phenylpyruvate + D-Glutamate (R01582, EC 2.6.1.21). Catalysed by D-alanine transaminase: PH4a_00275.
L-Cysteine <=> D-Cysteine (R00903, EC 5.1.1.10). Catalysed by amino-acid racemase: PH4a_00590.
LL-2,6-Diaminoheptanedioate <=> meso-2,6-Diaminoheptanedioate (R02735, EC 5.1.1.7). Catalysed by diaminopimelate epimerase: PH4a_08150.
meso-2,6-Diaminoheptanedioate => L-Lysine. meso-2,6-Diaminoheptanedioate <=> L-Lysine + CO2 (R00451, EC 4.1.1.20). Catalysed by diaminopimelate decarboxylase: PH4a_11445.
L-Lysine <=> D-Lysine (R00460, EC 5.1.1.10). Catalysed by amino-acid racemase: PH4a_00590.
D-Lysine => 6-Amino-2-oxohexanoate. D-Lysine + 2-Oxo acid <=> 6-Amino-2-oxohexanoate + D-Amino acid (R02851, EC 2.6.1.21). Catalysed by D-alanine transaminase: PH4a_00275.

Name of this pathway: D-Amino acid metabolism - Proteus hauseri
KEGG pathway phau00470
Class: Metabolism > Metabolism of other amino acids
